One subsystem of EMBL GEMs Planococcus rifietoensis M8, a genome-scale metabolic model of Planococcus rifietoensis M8: 3 reactions and 4 genes.
The model file names no subsystems; reactions are grouped by the subsystem or pathway that their identifiers have in BiGG, VMH, KEGG or MetaCyc, so a group may be only a fragment of its pathway.

- Glyoxylate + H2O + Nicotinamide adenine dinucleotide -> 2 H+ + Nicotinamide adenine dinucleotide - reduced + Oxalate in the cytosol. Glyoxylate oxidase, encoded by WP_058381231.1 or WP_058382721.1.
- Glycine + H2O + O2 -> Glyoxylate + Hydrogen peroxide + Ammonium in the cytosol. Glycine oxidase (EC 1.4.3.19, 1.4.3.3), encoded by WP_058381795.1.
- Glyoxylate + L-Serine <-> Glycine + Hydroxypyruvate in the cytosol. Serine-glyoxilate aminotransferase (EC 2.6.1.45), encoded by WP_058382780.1.

Genes: WP_058381231.1, WP_058382721.1, WP_058381795.1, WP_058382780.1

Subsystem: Glyoxylate and dicarboxylate metabolism